MapMan bin: Protein modification > phosphorylation > TKL protein kinase superfamily > receptor-like protein kinase (RLCK-IV)
Species: Musa acuminata
Database: MapMan bin assignment (PLAZA 5.0)
Identifier: 18.4.1.34
Parent bin: Protein modification > phosphorylation > TKL protein kinase superfamily

Genes assigned to this bin (8):
Ma07_g17440, Ma07_g22360, Ma05_g10380, Ma02_g06050, Ma01_g10560, Ma09_g20410, Ma04_g23050, Ma02_g07150
